# Riboflavin metabolism - Crossiella sp. CA-258035
KEGG pathway cros00740
Organism: Crossiella sp. CA-258035 (Prokaryotes > Bacteria > Actinomycetota > Crossiella)
Projected from a reference pathway through KEGG orthologs, so not all of it need apply to this organism.
Class: Metabolism > Metabolism of cofactors and vitamins

[Riboflavin biosynthesis, plants and bacteria, GTP => riboflavin/FMN/FAD (module M00125, partly present)]
1) GTP => 2,5-Diamino-6-(5-phospho-D-ribosylamino)pyrimidin-4(3H)-one. GTP + 4 H2O <=> Formate + 2,5-Diamino-6-(5-phospho-D-ribosylamino)pyrimidin-4(3H)-one + 2 Orthophosphate (R00425, EC 3.5.4.25). Catalysed by GTP cyclohydrolase II: N8J89_25700, N8J89_26835; 3,4-dihydroxy 2-butanone 4-phosphate synthase / GTP cyclohydrolase II: N8J89_28445.
2) 2,5-Diamino-6-(5-phospho-D-ribosylamino)pyrimidin-4(3H)-one => 5-Amino-6-(5'-phosphoribosylamino)uracil. 2,5-Diamino-6-(5-phospho-D-ribosylamino)pyrimidin-4(3H)-one + H2O <=> 5-Amino-6-(5'-phosphoribosylamino)uracil + Ammonia (R03459, EC 3.5.4.26). Catalysed by diaminohydroxyphosphoribosylaminopyrimidine deaminase / 5-amino-6-(5-phosphoribosylamino)uracil reductase: ribD (N8J89_28455).
3) 5-Amino-6-(5'-phosphoribosylamino)uracil => 5-Amino-6-(5'-phospho-D-ribitylamino)uracil. 5-Amino-6-(5'-phospho-D-ribitylamino)uracil + NADP+ <=> 5-Amino-6-(5'-phosphoribosylamino)uracil + NADPH + H+ (R03458, EC 1.1.1.193). Catalysed by diaminohydroxyphosphoribosylaminopyrimidine deaminase / 5-amino-6-(5-phosphoribosylamino)uracil reductase: ribD.
4) 5-Amino-6-(5'-phospho-D-ribitylamino)uracil => 5-Amino-6-(1-D-ribitylamino)uracil. Reaction R07280. No gene is listed for this step.
5) New starting compound: D-Ribulose 5-phosphate => L-3,4-Dihydroxybutan-2-one 4-phosphate. D-Ribulose 5-phosphate <=> L-3,4-Dihydroxybutan-2-one 4-phosphate + Formate (R07281, EC 4.1.99.12). Catalysed by 3,4-dihydroxy 2-butanone 4-phosphate synthase / GTP cyclohydrolase II: N8J89_28445.
6) 5-Amino-6-(1-D-ribitylamino)uracil + L-3,4-Dihydroxybutan-2-one 4-phosphate => 6,7-Dimethyl-8-(D-ribityl)lumazine. 5-Amino-6-(1-D-ribitylamino)uracil + L-3,4-Dihydroxybutan-2-one 4-phosphate <=> 6,7-Dimethyl-8-(D-ribityl)lumazine + 2 H2O + Orthophosphate (R04457, EC 2.5.1.78). Catalysed by 6,7-dimethyl-8-ribityllumazine synthase: ribH (N8J89_28440).
7) 6,7-Dimethyl-8-(D-ribityl)lumazine => Riboflavin. 2 6,7-Dimethyl-8-(D-ribityl)lumazine <=> Riboflavin + 5-Amino-6-(1-D-ribitylamino)uracil (R00066, EC 2.5.1.9). Catalysed by riboflavin synthase: N8J89_28450.
8) Riboflavin => FMN. ATP + Riboflavin <=> ADP + FMN (R00549, EC 2.7.1.26). Catalysed by riboflavin kinase / FMN adenylyltransferase: N8J89_33120.
9) FMN => FAD. ATP + FMN <=> Diphosphate + FAD (R00161, EC 2.7.7.2). Catalysed by riboflavin kinase / FMN adenylyltransferase: N8J89_33120.

[Further reactions]
* Reduced FMN => Dimethylbenzimidazole. Reduced FMN + Oxygen <=> Dimethylbenzimidazole + D-Erythrose 4-phosphate + H2O (R09083, EC 1.13.11.79). Catalysed by 5,6-dimethylbenzimidazole synthase: bluB (N8J89_03245).
* FMN => Reduced FMN. Reduced FMN + NADP+ <=> FMN + NADPH + H+ (R05706, EC 1.5.1.38). Catalysed by FMN reductase: N8J89_01275, ssuE (N8J89_12495).
